FMN biosynthesis in Allosphingosinicella ginsenosidimutans

Class: Cofactor biosynthesis. Proteins placed by automatic annotation (unreviewed entries).

Sub-pathway: FMN from riboflavin (ATP route)
Step 1 of 1: riboflavin kinase (EC 2.7.1.26); FAD synthase (EC 2.7.7.2). Genes: FRZ32_04300 (A0A5C6TRU0)
  riboflavin + ATP = FMN + ADP + H(+) [RHEA:14357]
  FMN + ATP + H(+) = FAD + diphosphate [RHEA:17237]
